Organism: Labedella populi. Proteins placed by automatic annotation (unreviewed entries).

Member: dTDP-4-dehydrorhamnose 3,5-epimerase (EC 5.1.3.13). Genes: rfbC (ELQ92_04770, A0A3S4CF43)
  dTDP-4-dehydro-6-deoxy-alpha-D-glucose = dTDP-4-dehydro-beta-L-rhamnose [RHEA:16969]
Other members. Genes: rfbD (ELQ92_04760, A0A3S4BE24)

Pathway: dTDP-L-rhamnose biosynthesis (carbohydrate biosynthesis) in Labedella populi.
